FoF1-type ATP synthase in Candidatus Karelsulcia muelleri PUNC

Genome GCF_001447915.1 (Bacteroidota); 7 of 12 orthologous groups present.

- AtpA, FoF1-type ATP synthase, alpha subunit (COG0056; EC 7.1.2.2): ASU30_RS00935 (WP_041192835.1, 528 aa)
  ATP + H2O + 4 H(+)(in) = ADP + phosphate + 5 H(+)(out)
- AtpD, FoF1-type ATP synthase, beta subunit (COG0055; EC 7.1.2.2): ASU30_RS00875 (WP_020931572.1, 498 aa)
  ATP + H2O + 4 H(+)(in) = ADP + phosphate + 5 H(+)(out)
- AtpG, FoF1-type ATP synthase, gamma subunit (COG0224; EC 7.1.2.2): ASU30_RS00930 (WP_020931580.1, 264 aa)
  ATP + H2O + 4 H(+)(in) = ADP + phosphate + 5 H(+)(out)
- AtpC, FoF1-type ATP synthase, epsilon subunit (COG0355; EC 7.1.2.2): ASU30_RS00870 (WP_020931571.1, 96 aa)
  ATP + H2O + 4 H(+)(in) = ADP + phosphate + 5 H(+)(out)
- AtpB, FoF1-type ATP synthase, membrane subunit a (COG0356; EC 7.1.2.2): ASU30_RS00955 (WP_075047589.1, 350 aa)
  ATP + H2O + 4 H(+)(in) = ADP + phosphate + 5 H(+)(out)
- AtpF, FoF1-type ATP synthase, membrane subunit b or b' (COG0711; EC 7.1.2.2): ASU30_RS00945 (WP_075047588.1, 144 aa)
  ATP + H2O + 4 H(+)(in) = ADP + phosphate + 5 H(+)(out)
- AtpE, FoF1-type ATP synthase, membrane subunit c/Archaeal/vacuolar-type H+-ATPase, subunit K (COG0636; EC 7.1.2.2): ASU30_RS00950 (WP_020931584.1, 72 aa)
  ATP + H2O + 4 H(+)(in) = ADP + phosphate + 5 H(+)(out)
Not found in this genome: AtpH (COG0712), AtpI (COG3312), AtpZ (COG5336), Atp1 (COG5756), AtpR (COG5757)
